A KEGG organism pathway
Organism: Otolemur garnettii (small-eared galago) (Eukaryotes > Animals > Mammals > Primates)
Projected from a reference pathway through KEGG orthologs, so not all of it need apply to this organism.

Interactions and regulation (reference wiring, genes placed by orthology):
* GSK3B has lost its interaction with CTNNB1.
* CTNNB1 activates TCF7 group (TCF7, TCF7L1, TCF7L2, LEF1).
* TCF7 group induces expression of BIRC5, MYC and CCND1.
* KRAS activates PIK3CB group (PIK3CB, PIK3CD, PIK3CA, PIK3R1, PIK3R3, PIK3R2), BRAF/RAF1/ARAF and RALGDS.
* PIK3CB group activates AKT1/AKT3/AKT2.
* AKT1/AKT3/AKT2 phosphorylates GSK3B, BAD and CASP9.
* BRAF/RAF1/ARAF phosphorylates MAP2K1/MAP2K2.
* MAP2K1/MAP2K2 phosphorylates MAPK1/MAPK3.
* MAPK1/MAPK3 phosphorylates JUN, FOS and MYC.
* MYC induces expression of CCND1.
* FOS induces expression of CCND1.
* JUN induces expression of CCND1.
* RALGDS activates RALA/RALB.
* RALA/RALB activates RAC1 group (RAC1, RAC2, RAC3, RHOA).
* RAC1 group activates MAPK9/MAPK10/MAPK8.
* The complex of TGFBR1 + TGFBR2 has lost its interaction with SMAD2/SMAD3.
* SMAD2/SMAD3 binds SMAD4.
* CASP3 activates DCC.
* DCC has lost its interaction with the complex of CASP9 + APPL1.
* The complex of CASP9 + APPL1 has lost its interaction with CASP3.
* BAX inhibits BCL2.
* EGF activates EGFR.
* EGFR activates GRB2.
* EGFR indirectly activates PIK3CB group.
* GRB2 activates SOS2/SOS1.
* SOS2/SOS1 activates HRAS/KRAS/NRAS.
* HRAS/KRAS/NRAS activates BRAF/RAF1/ARAF.
* BRAF/RAF1/ARAF activates MAP2K1/MAP2K2 by phosphorylation.
* MAP2K1/MAP2K2 activates MAPK1/MAPK3 by phosphorylation.
* PIK3CB group activates Phosphatidylinositol-3,4,5-trisphosphate.
* Phosphatidylinositol-3,4,5-trisphosphate activates AKT1/AKT3/AKT2.
* AKT1/AKT3/AKT2 activates MTOR.
* MTOR activates RPS6KB2/RPS6KB1.
* PMAIP1 inhibits BCL2.
* BCL2L11 inhibits BCL2.
* BAD inhibits BCL2.
* BBC3 inhibits BCL2.
* TP53 has lost its interaction with CDKN1A, GADD45B/GADD45A/GADD45G, BAX, BAK1, DDB2 and POLK.
* TGFA activates EGFR.
* EREG activates EGFR.
* AREG activates EGFR.

Genes:
* PIK3CB (100947138): phosphatidylinositol 4,5-bisphosphate 3-kinase catalytic subunit beta isoform [K00922; EC 2.7.1.153]
* PIK3CD (100953367): phosphatidylinositol 4,5-bisphosphate 3-kinase catalytic subunit delta isoform [K00922; EC 2.7.1.153]
* PIK3CA (100954109): phosphatidylinositol 4,5-bisphosphate 3-kinase catalytic subunit alpha isoform [K00922; EC 2.7.1.153]
* APC (100950293): adenomatous polyposis coli protein isoform X1 [K02085]
* APC2 (100966348): adenomatous polyposis coli protein 2 isoform X1 [K02085]
* CTNNB1 (100966689): catenin beta-1 [K02105]
* AXIN1 (100964150): axin-1 isoform X2 [K02157]
* BAD (100962306): bcl2-associated agonist of cell death [K02158]
* BAX (100957285): apoptosis regulator BAX [K02159]
* BCL2 (100955447): apoptosis regulator Bcl-2 [K02161]
* CASP3 (100961435): caspase-3 [K02187; EC 3.4.22.56]
* TCF7 (100947392): transcription factor 7 isoform X1 [K02620]
* PIK3R1 (100949858): phosphatidylinositol 3-kinase regulatory subunit alpha isoform X1 [K02649]
* PIK3R3 (100952580): phosphatidylinositol 3-kinase regulatory subunit gamma isoform X2 [K02649]
* PIK3R2 (100956838): phosphatidylinositol 3-kinase regulatory subunit beta isoform X1 [K02649]
* HRAS (100951644): GTPase HRas isoform X1 [K02833]
* GSK3B (100952751): glycogen synthase kinase-3 beta [K03083; EC 2.7.11.26]
* SOS2 (100943020): son of sevenless homolog 2 [K03099]
* SOS1 (100958517): son of sevenless homolog 1 isoform X1 [K03099]
* POLK (100966233): DNA polymerase kappa isoform X1 [K03511; EC 2.7.7.7]
* EGF (100959686): pro-epidermal growth factor [K04357]
* EGFR (100950302): epidermal growth factor receptor isoform X1 [K04361; EC 2.7.10.1]
* GRB2 (100948701): growth factor receptor-bound protein 2 [K04364]
* BRAF (100955336): serine/threonine-protein kinase B-raf isoform X1 [K04365; EC 2.7.11.1]
* RAF1 (100941062): RAF proto-oncogene serine/threonine-protein kinase isoform X1 [K04366; EC 2.7.11.1]
* MAP2K1 (100959926): dual specificity mitogen-activated protein kinase kinase 1 [K04368; EC 2.7.12.2]
* MAP2K2 (100956072): dual specificity mitogen-activated protein kinase kinase 2 isoform X2 [K04369; EC 2.7.12.2]
* MAPK1 (100951533): mitogen-activated protein kinase 1 [K04371; EC 2.7.11.24]
* MAPK3 (100957343): mitogen-activated protein kinase 3 [K04371; EC 2.7.11.24]
* MYC (100952981): myc proto-oncogene protein [K04377]
* FOS (100953435): proto-oncogene c-Fos [K04379]
* AXIN2 (100964757): axin-2 [K04385]
* TGFBR2 (100960821): TGF-beta receptor type-2 isoform X2 [K04388; EC 2.7.11.30]
* RAC1 (100951369): ras-related C3 botulinum toxin substrate 1 [K04392]
* CASP9 (100957904): caspase-9 isoform X1 [K04399; EC 3.4.22.62]
* GADD45B (100946928): growth arrest and DNA damage-inducible protein GADD45 beta [K04402]
* GADD45A (100950782): growth arrest and DNA damage-inducible protein GADD45 alpha [K04402]
* GADD45G (100950842): growth arrest and DNA damage-inducible protein GADD45 gamma isoform X2 [K04402]
* MAPK9 (100957169): mitogen-activated protein kinase 9 isoform X1 [K04440; EC 2.7.11.24]
* MAPK10 (100960275): mitogen-activated protein kinase 10 isoform X1 [K04440; EC 2.7.11.24]
* MAPK8 (100967053): mitogen-activated protein kinase 8 isoform X1 [K04440; EC 2.7.11.24]
* JUN (100965098): transcription factor AP-1 [K04448]
* TP53 (100963622): cellular tumor antigen p53 [K04451]
* AKT1 (100945977): RAC-alpha serine/threonine-protein kinase [K04456; EC 2.7.11.1]
* AKT3 (100955276): RAC-gamma serine/threonine-protein kinase [K04456; EC 2.7.11.1]
* AKT2 (100959825): RAC-beta serine/threonine-protein kinase isoform X1 [K04456; EC 2.7.11.1]
* TCF7L1 (100940553): transcription factor 7-like 1 [K04490]
* TCF7L2 (100943434): transcription factor 7-like 2 isoform X11 [K04491]
* LEF1 (100958411): lymphoid enhancer-binding factor 1 isoform X1 [K04492]
* SMAD2 (100960336): mothers against decapentaplegic homolog 2 [K04500]
* SMAD4 (100955502): mothers against decapentaplegic homolog 4 [K04501]
* CCND1 (100958947): G1/S-specific cyclin-D1 [K04503]
* RHOA (100954771): transforming protein RhoA [K04513]
* TGFBR1 (100953115): TGF-beta receptor type-1 isoform X1 [K04674; EC 2.7.11.30]
* RPS6KB2 (100940650): ribosomal protein S6 kinase beta-2 isoform X5 [K04688; EC 2.7.11.1]
* RPS6KB1 (100945805): ribosomal protein S6 kinase beta-1 isoform X1 [K04688; EC 2.7.11.1]
* CDKN1A (100946725): cyclin-dependent kinase inhibitor 1 [K06625]
* DCC (100965904): netrin receptor DCC [K06765]
* MTOR (100957753): serine/threonine-protein kinase mTOR [K07203; EC 2.7.11.1]
* KRAS (100953050): GTPase KRas isoform X3 [K07827]
* NRAS (100949583): GTPase NRas isoform X1 [K07828]
* RALA (100944758): ras-related protein Ral-A [K07834]
* RALB (100950310): ras-related protein Ral-B [K07835]
* RAC2 (100957182): ras-related C3 botulinum toxin substrate 2 [K07860]
* RAC3 (100948274): ras-related C3 botulinum toxin substrate 3 [K07861]
* BIRC5 (100961291): baculoviral IAP repeat-containing protein 5 [K08731]
* RALGDS (100953476): ral guanine nucleotide dissociation stimulator isoform X1 [K08732]
* APPL1 (100960005): DCC-interacting protein 13-alpha [K08733]
* MLH1 (100944025): DNA mismatch repair protein Mlh1 isoform X1 [K08734]
* MSH2 (100957320): DNA mismatch repair protein Msh2 [K08735]
* MSH3 (100950391): DNA mismatch repair protein Msh3 [K08736]
* MSH6 (100948078): DNA mismatch repair protein Msh6 [K08737]
* 100946237: cytochrome c [K08738]
* 100951508: cytochrome c [K08738]
* 100952744: cytochrome c [K08738]
* 100961637: cytochrome c [K08738]
* TGFA (100959235): protransforming growth factor alpha isoform X2 [K08774]
* ARAF (100947929): serine/threonine-protein kinase A-Raf [K08845; EC 2.7.11.1]
* AREG (100952184): amphiregulin [K09782]
* EREG (100949887): proepiregulin [K09784]
* PMAIP1 (100957322): phorbol-12-myristate-13-acetate-induced protein 1 [K10131]
* BBC3 (100945413): bcl-2-binding component 3 isoform X1 [K10132]
* DDB2 (100962402): DNA damage-binding protein 2 [K10140]
* TGFB1 (100949640): transforming growth factor beta-1 isoform X2 [K13375]
* TGFB2 (100956747): transforming growth factor beta-2 isoform X2 [K13376]
* TGFB3 (100955213): transforming growth factor beta-3 [K13377]
* BAK1 (100941755): bcl-2 homologous antagonist/killer isoform X1 [K14021]
* BCL2L11 (100947708): bcl-2-like protein 11 isoform X1 [K16341]
* SMAD3 (100962223): mothers against decapentaplegic homolog 3 [K23605]

Name of this pathway: Colorectal cancer - Otolemur garnettii (small-eared galago)
KEGG pathway oga05210
Class: Human Diseases > Cancer: specific types
